# Glyma.10G065100 targets

Organism: Glycine max
Source: PlantRegMap
Method: promoter scan with the factor's binding motif, no further support

Genes with the motif in their promoter (472):
Glyma.01G024100, Glyma.01G026000, Glyma.01G027300, Glyma.01G038000, Glyma.01G043100, Glyma.01G061300, Glyma.01G096300, Glyma.01G109100, Glyma.01G120500, Glyma.01G122100, Glyma.01G127700, Glyma.01G156100, Glyma.01G168600, Glyma.01G182700, Glyma.01G195200, Glyma.01G195800, Glyma.01G199000, Glyma.01G205500, Glyma.01G230200, Glyma.01G243100, Glyma.02G005600, Glyma.02G019200, Glyma.02G025300, Glyma.02G038100, Glyma.02G042600,
Glyma.02G043900, Glyma.02G046700, Glyma.02G050300, Glyma.02G052200, Glyma.02G053200, Glyma.02G054600, Glyma.02G060500, Glyma.02G080500, Glyma.02G112000, Glyma.02G126900, Glyma.02G131600, Glyma.02G151300, Glyma.02G153400, Glyma.02G168300, Glyma.02G178400, Glyma.02G181200, Glyma.02G194100, Glyma.02G202600, Glyma.02G205700, Glyma.02G228300, Glyma.02G241400, Glyma.02G244800, Glyma.02G272700, Glyma.02G284300, Glyma.03G012100,
Glyma.03G014300, Glyma.03G022200, Glyma.03G022500, Glyma.03G034700, Glyma.03G073700, Glyma.03G082000, Glyma.03G089100, Glyma.03G103800, Glyma.03G122400, Glyma.03G151000, Glyma.03G155200, Glyma.03G171800, Glyma.03G198200, Glyma.03G201000, Glyma.03G209900, Glyma.03G212900, Glyma.03G246300, Glyma.03G252100, Glyma.03G256100, Glyma.04G005500, Glyma.04G005700, Glyma.04G018900, Glyma.04G033800, Glyma.04G037200, Glyma.04G041600,
Glyma.04G046100, Glyma.04G051200, Glyma.04G055700, Glyma.04G080100, Glyma.04G090000, Glyma.04G092300, Glyma.04G093900, Glyma.04G095300, Glyma.04G095700, Glyma.04G110200, Glyma.04G122700, Glyma.04G148900, Glyma.04G166000, Glyma.04G201400, Glyma.04G226500, Glyma.05G001500, Glyma.05G012700, Glyma.05G023700, Glyma.05G024700, Glyma.05G033400, Glyma.05G048200, Glyma.05G059500, Glyma.05G066800, Glyma.05G067600, Glyma.05G073700,
Glyma.05G089000, Glyma.05G093700, Glyma.05G097300, Glyma.05G102300, Glyma.05G105500, Glyma.05G107200, Glyma.05G120100, Glyma.05G140400, Glyma.05G141400, Glyma.05G143700, Glyma.05G149300, Glyma.05G153400, Glyma.05G153500, Glyma.05G159300, Glyma.05G175900, Glyma.05G176200, Glyma.05G178200, Glyma.05G181600, Glyma.05G189200, Glyma.05G190400, Glyma.05G232100, Glyma.05G236000, Glyma.06G004700, Glyma.06G026200, Glyma.06G034000,
Glyma.06G050300, Glyma.06G058900, Glyma.06G064700, Glyma.06G082800, Glyma.06G095600, Glyma.06G098000, Glyma.06G116700, Glyma.06G116800, Glyma.06G122900, Glyma.06G127900, Glyma.06G136600, Glyma.06G142500, Glyma.06G181500, Glyma.06G206000, Glyma.06G230100, Glyma.06G235100, Glyma.06G238800, Glyma.06G265500, Glyma.06G268800, Glyma.06G282900, Glyma.06G296100, Glyma.06G302300, Glyma.06G309400, Glyma.07G006800, Glyma.07G018500,
Glyma.07G023500, Glyma.07G029800, Glyma.07G042200, Glyma.07G058100, Glyma.07G085200, Glyma.07G098200, Glyma.07G110900, Glyma.07G128800, Glyma.07G129400, Glyma.07G143100, Glyma.07G144200, Glyma.07G164200, Glyma.07G165800, Glyma.07G195000, Glyma.07G222200, Glyma.07G222700, Glyma.07G224000, Glyma.07G231000, Glyma.07G238800, Glyma.07G253400, Glyma.08G019300, Glyma.08G039000, Glyma.08G039500, Glyma.08G047700, Glyma.08G062400,
Glyma.08G068600, Glyma.08G070400, Glyma.08G089300, Glyma.08G095800, Glyma.08G105900, Glyma.08G123700, Glyma.08G138100, Glyma.08G142400, Glyma.08G144000, Glyma.08G149000, Glyma.08G170400, Glyma.08G174900, Glyma.08G199100, Glyma.08G199200, Glyma.08G210500, Glyma.08G216900, Glyma.08G227600, Glyma.08G238200, Glyma.08G244400, Glyma.08G257300, Glyma.08G272100, Glyma.08G273300, Glyma.08G281200, Glyma.08G288500, Glyma.08G329300,
Glyma.08G334700, Glyma.08G342700, Glyma.08G348200, Glyma.08G359700, Glyma.08G361800, Glyma.09G033900, Glyma.09G037300, Glyma.09G104200, Glyma.09G106100, Glyma.09G124900, Glyma.09G127200, Glyma.09G179400, Glyma.09G213900, Glyma.09G215500, Glyma.09G244700, Glyma.09G254900, Glyma.09G263600, Glyma.09G285800, Glyma.10G016800, Glyma.10G027100, Glyma.10G029200, Glyma.10G037300, Glyma.10G067500, Glyma.10G069400, Glyma.10G087200,
Glyma.10G094400, Glyma.10G119200, Glyma.10G121200, Glyma.10G122900, Glyma.10G130500, Glyma.10G140400, Glyma.10G148000, Glyma.10G205900, Glyma.10G209100, Glyma.10G228500, Glyma.10G253500, Glyma.10G269700, Glyma.10G275300, Glyma.10G275500, Glyma.10G292100, Glyma.11G010600, Glyma.11G018700, Glyma.11G019100, Glyma.11G020300, Glyma.11G040600, Glyma.11G043600, Glyma.11G046500, Glyma.11G054400, Glyma.11G055100, Glyma.11G057200,
Glyma.11G058200, Glyma.11G061000, Glyma.11G075700, Glyma.11G078900, Glyma.11G104500, Glyma.11G105400, Glyma.11G115300, Glyma.11G122600, Glyma.11G153300, Glyma.11G168600, Glyma.11G182200, Glyma.11G195300, Glyma.11G212500, Glyma.11G229200, Glyma.11G233700, Glyma.11G251100, Glyma.12G002700, Glyma.12G029500, Glyma.12G030200, Glyma.12G035900, Glyma.12G046000, Glyma.12G055500, Glyma.12G081300, Glyma.12G101300, Glyma.12G101800,
Glyma.12G141800, Glyma.12G143900, Glyma.12G156500, Glyma.12G167900, Glyma.12G180100, Glyma.12G198600, Glyma.12G216000, Glyma.12G222300, Glyma.12G235400, Glyma.13G010000, Glyma.13G012500, Glyma.13G081400, Glyma.13G083800, Glyma.13G134800, Glyma.13G144200, Glyma.13G164600, Glyma.13G175800, Glyma.13G177800, Glyma.13G213400, Glyma.13G234000, Glyma.13G237200, Glyma.13G242800, Glyma.13G254600, Glyma.13G285500, Glyma.13G288200,
Glyma.13G322500, Glyma.13G327200, Glyma.13G329800, Glyma.13G338700, Glyma.13G347300, Glyma.13G353900, Glyma.13G356500, Glyma.13G364300, Glyma.14G060900, Glyma.14G076800, Glyma.14G103800, Glyma.14G105300, Glyma.14G111200, Glyma.14G115900, Glyma.14G125600, Glyma.14G132300, Glyma.14G138500, Glyma.14G146100, Glyma.14G156900, Glyma.14G163400, Glyma.14G170700, Glyma.14G171900, Glyma.15G000300, Glyma.15G007000, Glyma.15G026800,
Glyma.15G047500, Glyma.15G056900, Glyma.15G057000, Glyma.15G067200, Glyma.15G079900, Glyma.15G080400, Glyma.15G094400, Glyma.15G110300, Glyma.15G111000, Glyma.15G159500, Glyma.15G188100, Glyma.15G194500, Glyma.15G197900, Glyma.15G201700, Glyma.15G203200, Glyma.15G223100, Glyma.15G241500, Glyma.15G241800, Glyma.15G245600, Glyma.16G004400, Glyma.16G008900, Glyma.16G013600, Glyma.16G027100, Glyma.16G071300, Glyma.16G090100,
Glyma.16G099900, Glyma.16G105000, Glyma.16G119500, Glyma.16G150800, Glyma.16G181800, Glyma.16G203400, Glyma.16G206000, Glyma.16G216100, Glyma.17G005800, Glyma.17G037200, Glyma.17G042700, Glyma.17G053400, Glyma.17G057900, Glyma.17G058900, Glyma.17G065900, Glyma.17G076300, Glyma.17G101300, Glyma.17G104200, Glyma.17G108000, Glyma.17G138000, Glyma.17G142000, Glyma.17G149000, Glyma.17G173800, Glyma.17G187500, Glyma.17G187900,
Glyma.17G194800, Glyma.17G199700, Glyma.17G206800, Glyma.17G209100, Glyma.17G219700, Glyma.17G230900, Glyma.17G244400, Glyma.17G245600, Glyma.17G252800, Glyma.18G005800, Glyma.18G006800, Glyma.18G031000, Glyma.18G037600, Glyma.18G043800, Glyma.18G045800, Glyma.18G060900, Glyma.18G066900, Glyma.18G068900, Glyma.18G069700, Glyma.18G071400, Glyma.18G072700, Glyma.18G076100, Glyma.18G076200, Glyma.18G114700, Glyma.18G133500,
Glyma.18G146400, Glyma.18G156200, Glyma.18G158000, Glyma.18G159900, Glyma.18G176700, Glyma.18G181600, Glyma.18G198500, Glyma.18G198800, Glyma.18G199000, Glyma.18G247700, Glyma.18G266100, Glyma.18G273600, Glyma.18G275600, Glyma.18G280400, Glyma.18G281400, Glyma.18G288500, Glyma.18G300800, Glyma.19G002900, Glyma.19G057900, Glyma.19G058100, Glyma.19G058400, Glyma.19G065200, Glyma.19G075900, Glyma.19G091200, Glyma.19G094600,
Glyma.19G100200, Glyma.19G141500, Glyma.19G150900, Glyma.19G152500, Glyma.19G158700, Glyma.19G165400, Glyma.19G172000, Glyma.19G172700, Glyma.19G176600, Glyma.19G202400, Glyma.19G221600, Glyma.19G236500, Glyma.19G238400, Glyma.19G249500, Glyma.20G040200, Glyma.20G069400, Glyma.20G070800, Glyma.20G075100, Glyma.20G076900, Glyma.20G085600, Glyma.20G085700, Glyma.20G092400, Glyma.20G096800, Glyma.20G103200, Glyma.20G103400,
Glyma.20G114400, Glyma.20G115200, Glyma.20G117200, Glyma.20G123200, Glyma.20G131000, Glyma.20G139700, Glyma.20G140200, Glyma.20G141500, Glyma.20G159500, Glyma.20G162100, Glyma.20G162400, Glyma.20G162500, Glyma.20G181500, Glyma.20G214800, Glyma.20G225000, Glyma.20G226000, Glyma.U015700, Glyma.U018500, Glyma.U018600, Glyma.U018700, Glyma.U032600, Glyma.U041600
